Fatty Acid Metabolism in Flexilinea flocculi TC1
Subsystem of EMBL GEMs Flexilinea flocculi TC1, a genome-scale metabolic model of Flexilinea flocculi TC1. It holds 3 reactions.
The model file names no subsystems; reactions are grouped by the subsystem or pathway that their identifiers have in BiGG, VMH, KEGG or MetaCyc, so a group may be only a fragment of its pathway.

- ATP + 9 CoA + 7 FAD + 8 H2O + 8 NAD+ + Octadecenoate (n-C18:1) → 9 Acetyl-CoA + AMP + 7 FADH2 + 8 H+ + 8 NADH + Diphosphate in the cytosol. FAO10, no gene assigned.
- ATP + 8 CoA + 6 FAD + 7 H2O + Hexadecenoate (n-C16:1) + 7 NAD+ → 8 Acetyl-CoA + AMP + 6 FADH2 + 7 H+ + 7 NADH + Diphosphate in the cytosol. FAO11, no gene assigned.
- H2O + Phosphatidylethanolamine (dihexadecanoyl, n-C16:0) → 2-Acyl-sn-glycero-3-phosphoethanolamine (n-C16:0) + H+ + Hexadecanoate (n-C16:0) in the cytosol. PLIPA1E160 (EC 3.1.1.32), no gene assigned.